Organism: Mus musculus
EC: 3.5.1.23

Function:
Hydrolyzes the sphingolipid ceramide into sphingosine and free fatty acid. Unsaturated long-chain ceramides are the best substrates, saturated long-chain ceramides and unsaturated very long-chain ceramides are good substrates, whereas saturated very long-chain ceramides and short-chain ceramides were poor substrates. Inhibits the maturation of protein glycosylation in the Golgi complex, including that of integrin beta-1 (ITGB1) and of LAMP1, by increasing the levels of sphingosine. Inhibits cell adhesion by reducing the level of ITGB1 in the cell surface. May have a role in cell proliferation and apoptosis that seems to depend on the balance between sphingosine and sphingosine-1-phosphate.

Reactions catalysed:
Ceramide (d18:1/18:0) + Water => Sphingosine

Enzyme or complex: Alkaline ceramidase 1 (Alkaline ceramidase 2, Acer2, UniProt Q8VD53)